Mismatch repair - Bartonella taylorii
KEGG pathway btay03430
Organism: Bartonella taylorii (Prokaryotes > Bacteria > Alphaproteobacteria > Bartonella)
The steps and any description are KEGG's general ones. This genome's genes are matched to them by orthology.
Class: Genetic Information Processing > Replication and repair

Genes:
- mutS (LAJ60_06675): DNA mismatch repair protein MutS [K03555]
- mutL (LAJ60_07510): DNA mismatch repair endonuclease MutL [K03572]
- LAJ60_02925: UvrD-helicase domain-containing protein [K03657; EC 5.6.2.4]
- xseA (LAJ60_04315): exodeoxyribonuclease VII large subunit [K03601; EC 3.1.11.6]
- LAJ60_08050: exodeoxyribonuclease VII small subunit [K03602; EC 3.1.11.6]
- recJ (LAJ60_00970): single-stranded-DNA-specific exonuclease RecJ [K07462; EC 3.1.-.-]
- ssb (LAJ60_02065): single-stranded DNA-binding protein [K03111]
- ssb (LAJ60_02740): single-stranded DNA-binding protein [K03111]
- ssb (LAJ60_08300): single-stranded DNA-binding protein [K03111]
- dnaE (LAJ60_01950): DNA polymerase III subunit alpha [K02337; EC 2.7.7.7]
- dnaN (LAJ60_06765): DNA polymerase III subunit beta [K02338; EC 2.7.7.7]
- LAJ60_07345: DNA polymerase III subunit gamma/tau [K02343; EC 2.7.7.7]
- holA (LAJ60_05990): DNA polymerase III subunit delta [K02340; EC 2.7.7.7]
- LAJ60_01325: DNA polymerase III subunit delta' [K02341; EC 2.7.7.7]
- dnaQ (LAJ60_06245): DNA polymerase III subunit epsilon [K02342; EC 2.7.7.7]
- LAJ60_00350: DNA polymerase III subunit chi [K02339; EC 2.7.7.7]
- ligA (LAJ60_02950): NAD-dependent DNA ligase LigA [K01972; EC 6.5.1.2]
- LAJ60_02520: DNA adenine methylase [K06223; EC 2.1.1.72]
- LAJ60_07675: DNA adenine methylase [K06223; EC 2.1.1.72]
